Tyrosine metabolism - Microbulbifer pacificus
KEGG pathway mpaf00350
Organism: Microbulbifer pacificus (Prokaryotes > Bacteria > other Gammaproteobacteria > Microbulbifer)
The steps and any description are KEGG's general ones. This genome's genes are matched to them by orthology.
Class: Metabolism > Amino acid metabolism

Tyrosine degradation, tyrosine => homogentisate (module M00044, partly present):
Step 1: L-Tyrosine <=> 3-(4-Hydroxyphenyl)pyruvate. L-Tyrosine + 2-Oxoglutarate <=> 3-(4-Hydroxyphenyl)pyruvate + L-Glutamate (R00734, EC 2.6.1.1, 2.6.1.9). Catalysed by aspartate aminotransferase: R5R33_01450; histidinol-phosphate aminotransferase: R5R33_11440, hisC (R5R33_12550).
Step 2: 3-(4-Hydroxyphenyl)pyruvate => Homogentisate. 3-(4-Hydroxyphenyl)pyruvate + Oxygen <=> Homogentisate + CO2 (R02521, EC 1.13.11.27). Catalysed by 4-hydroxyphenylpyruvate dioxygenase: hppD (R5R33_09085), hppD (R5R33_13915).
Step 3: Homogentisate => 4-Maleylacetoacetate. Reaction R02519. No gene is listed for this step.
Step 4: 4-Maleylacetoacetate <=> 4-Fumarylacetoacetate (R03181, EC 5.2.1.2). Catalysed by maleylacetoacetate isomerase: maiA (R5R33_01460).
Step 5: 4-Fumarylacetoacetate => Acetoacetate + Fumarate. Acetoacetate + Fumarate <=> 4-Fumarylacetoacetate + H2O (R01364, EC 3.7.1.2). Catalysed by fumarylacetoacetate (FAA) hydrolase: R5R33_09075.

Further reactions:
* 2-Hydroxy-5-carboxymethylmuconate semialdehyde <=> 5-Carboxymethyl-2-hydroxymuconate. 2-Hydroxy-5-carboxymethylmuconate semialdehyde + NAD+ + H2O <=> 5-Carboxymethyl-2-hydroxymuconate + NADH + H+ (R04418, EC 1.1.1.312). Catalysed by 2-hydroxy-4-carboxymuconate semialdehyde hemiacetal dehydrogenase: R5R33_07710.
* 5-Carboxymethyl-2-hydroxymuconate <=> 5-Carboxy-2-oxohept-3-enedioate (R04379, EC 5.3.3.10). Catalysed by 5-carboxymethyl-2-hydroxymuconate isomerase: R5R33_04125.
* Tyramine => 4-Hydroxyphenylacetaldehyde. Tyramine + H2O + Oxygen <=> 4-Hydroxyphenylacetaldehyde + Ammonia + Hydrogen peroxide (R02382, EC 1.4.3.4). Catalysed by monoamine oxidase: R5R33_03315, R5R33_12435.
* 4-Hydroxyphenylacetate => 3,4-Dihydroxyphenylacetate. 4-Hydroxyphenylacetate + Oxygen + NADH + H+ <=> 3,4-Dihydroxyphenylacetate + NAD+ + H2O (R02698, EC 1.14.14.9). Catalysed by 4-hydroxyphenylacetate 3-hydroxylase, reductase component: R5R33_14660.
* 4-Hydroxyphenylacetaldehyde => 4-Hydroxyphenylethanol. 4-Hydroxyphenylethanol + NAD+ <=> 4-Hydroxyphenylacetaldehyde + NADH + H+ (R04304, EC 1.1.1.90). Catalysed by aryl-alcohol dehydrogenase: R5R33_16310.
* 2-Hydroxy-5-carboxymethylmuconate semialdehyde <=> 5-Carboxymethyl-2-hydroxymuconate. 2-Hydroxy-5-carboxymethylmuconate semialdehyde + NADP+ + H2O <=> 5-Carboxymethyl-2-hydroxymuconate + NADPH + H+ (R04419, EC 1.1.1.312). Catalysed by 2-hydroxy-4-carboxymuconate semialdehyde hemiacetal dehydrogenase: R5R33_07710.
* Succinate semialdehyde => Succinate. Succinate semialdehyde + NAD+ + H2O <=> Succinate + NADH + H+ (R00713, EC 1.2.1.16). Catalysed by succinate-semialdehyde dehydrogenase / glutarate-semialdehyde dehydrogenase: R5R33_04530, R5R33_07870, R5R33_08100.
* Succinate semialdehyde => Succinate. Succinate semialdehyde + NADP+ + H2O <=> Succinate + NADPH + H+ (R00714, EC 1.2.1.16, 1.2.1.79). Catalysed by succinate-semialdehyde dehydrogenase / glutarate-semialdehyde dehydrogenase: R5R33_04530, R5R33_07870, R5R33_08100.
* Dopamine => 3,4-Dihydroxyphenylacetaldehyde. Dopamine + H2O + Oxygen <=> 3,4-Dihydroxyphenylacetaldehyde + Ammonia + Hydrogen peroxide (R04300, EC 1.4.3.4). Catalysed by monoamine oxidase: R5R33_03315, R5R33_12435.
* 3-Methoxytyramine => 3-Methoxy-4-hydroxyphenylacetaldehyde. 3-Methoxytyramine + H2O + Oxygen <=> 3-Methoxy-4-hydroxyphenylacetaldehyde + Hydrogen peroxide + Ammonia (R04890, EC 1.4.3.4). Catalysed by monoamine oxidase: R5R33_03315, R5R33_12435.
* L-Noradrenaline => 3,4-Dihydroxymandelaldehyde. L-Noradrenaline + H2O + Oxygen <=> 3,4-Dihydroxymandelaldehyde + Ammonia + Hydrogen peroxide (R02532, EC 1.4.3.4). Catalysed by monoamine oxidase: R5R33_03315, R5R33_12435.
* L-Normetanephrine => 3-Methoxy-4-hydroxyphenylglycolaldehyde. L-Normetanephrine + H2O + Oxygen <=> 3-Methoxy-4-hydroxyphenylglycolaldehyde + Ammonia + Hydrogen peroxide (R04893, EC 1.4.3.4). Catalysed by monoamine oxidase: R5R33_03315, R5R33_12435.
* L-Adrenaline => 3,4-Dihydroxymandelaldehyde. L-Adrenaline + H2O + Oxygen <=> 3,4-Dihydroxymandelaldehyde + Methylamine + Hydrogen peroxide (R02919, EC 1.4.3.4). Catalysed by monoamine oxidase: R5R33_03315, R5R33_12435.
* L-Metanephrine => 3-Methoxy-4-hydroxyphenylglycolaldehyde. L-Metanephrine + H2O + Oxygen <=> 3-Methoxy-4-hydroxyphenylglycolaldehyde + Hydrogen peroxide + Methylamine (R04894, EC 1.4.3.4). Catalysed by monoamine oxidase: R5R33_03315, R5R33_12435.
* 3,4-Dihydroxyphenylethyleneglycol <=> 3,4-Dihydroxymandelaldehyde. 3,4-Dihydroxyphenylethyleneglycol + NAD+ <=> 3,4-Dihydroxymandelaldehyde + NADH + H+ (R04880, EC 1.1.1.1). Catalysed by alcohol dehydrogenase: R5R33_08975; S-(hydroxymethyl)glutathione dehydrogenase / alcohol dehydrogenase: R5R33_12685.
